Pathway: Viral life cycle - HIV-1 - Candidatus Accumulibacter phosphatis
KEGG pathway app03250
Organism: Candidatus Accumulibacter phosphatis (Prokaryotes > Bacteria > Betaproteobacteria > Accumulibacter)
Projected from a reference pathway through KEGG orthologs, so not all of it need apply to this organism.
Class: Genetic Information Processing > Information processing in viruses

## Genes
* CAP2UW1_0508: Peptidylprolyl isomerase [K03767; EC 5.2.1.8]
